Fluorobenzoate degradation - Corynebacterium hindlerae
KEGG pathway chin00364
Organism: Corynebacterium hindlerae (Prokaryotes > Bacteria > Actinomycetota > Corynebacterium)
The steps and any description are KEGG's general ones. This genome's genes are matched to them by orthology.
Class: Metabolism > Xenobiotics biodegradation and metabolism

## Reactions
  2-Fluorobenzoate => 2-Fluorocyclohexadiene-cis,cis-1,2-diol-1-carboxylate. 2-Fluorobenzoate + NADH + H+ + Oxygen <=> 2-Fluorocyclohexadiene-cis,cis-1,2-diol-1-carboxylate + NAD+ (R08100, EC 1.14.12.10). Catalysed by benzoate/toluate 1,2-dioxygenase subunit alpha: benA (J5O04_00810); benzoate/toluate 1,2-dioxygenase subunit beta: benB (J5O04_00815); benzoate/toluate 1,2-dioxygenase reductase component: J5O04_00820.
  2-Fluorobenzoate => 6-Fluorocyclohexadiene-cis,cis-1,2-diol-1-carboxylate. 2-Fluorobenzoate + NADH + H+ + Oxygen <=> 6-Fluorocyclohexadiene-cis,cis-1,2-diol-1-carboxylate + NAD+ (R08101, EC 1.14.12.10). Catalysed by benzoate/toluate 1,2-dioxygenase subunit alpha: benA; benzoate/toluate 1,2-dioxygenase subunit beta: benB; benzoate/toluate 1,2-dioxygenase reductase component: J5O04_00820.
  3-Fluorocatechol => 2-Fluoro-cis,cis-muconate. 3-Fluorocatechol + Oxygen <=> 2-Fluoro-cis,cis-muconate (R08114, EC 1.13.11.1). Catalysed by catechol 1,2-dioxygenase: catA (J5O04_00805).
  4-Fluorocatechol => 3-Fluoro-cis,cis-muconate. 4-Fluorocatechol + Oxygen <=> 3-Fluoro-cis,cis-muconate (R08115, EC 1.13.11.1). Catalysed by catechol 1,2-dioxygenase: catA.
  3-Fluoro-cis,cis-muconate <=> 4-Fluoromuconolactone (R08116, EC 5.5.1.1). Catalysed by muconate cycloisomerase: J5O04_00800.
  3-Fluorobenzoate => 3-Fluorocyclohexadiene-cis,cis-1,2-diol-1-carboxylate. 3-Fluorobenzoate + NADH + Oxygen + H+ <=> 3-Fluorocyclohexadiene-cis,cis-1,2-diol-1-carboxylate + NAD+ (R08108, EC 1.14.12.10). Catalysed by benzoate/toluate 1,2-dioxygenase subunit alpha: benA; benzoate/toluate 1,2-dioxygenase subunit beta: benB; benzoate/toluate 1,2-dioxygenase reductase component: J5O04_00820.
  3-Fluorocyclohexadiene-cis,cis-1,2-diol-1-carboxylate => 3-Fluorocatechol. 3-Fluorocyclohexadiene-cis,cis-1,2-diol-1-carboxylate + NAD+ <=> 3-Fluorocatechol + NADH + CO2 + H+ (R08111, EC 1.3.1.25). Catalysed by dihydroxycyclohexadiene carboxylate dehydrogenase: J5O04_00825.
  3-Fluorobenzoate => 5-Fluorocyclohexadiene-cis,cis-1,2-diol-1-carboxylate. 3-Fluorobenzoate + NADH + H+ + Oxygen <=> 5-Fluorocyclohexadiene-cis,cis-1,2-diol-1-carboxylate + NAD+ (R08109, EC 1.14.12.10). Catalysed by benzoate/toluate 1,2-dioxygenase subunit alpha: benA; benzoate/toluate 1,2-dioxygenase subunit beta: benB; benzoate/toluate 1,2-dioxygenase reductase component: J5O04_00820.
  5-Fluorocyclohexadiene-cis,cis-1,2-diol-1-carboxylate => 4-Fluorocatechol. 5-Fluorocyclohexadiene-cis,cis-1,2-diol-1-carboxylate + NAD+ <=> 4-Fluorocatechol + NADH + CO2 + H+ (R08112, EC 1.3.1.25). Catalysed by dihydroxycyclohexadiene carboxylate dehydrogenase: J5O04_00825.
  4-Fluorobenzoate => 4-Fluorocyclohexadiene-cis,cis-1,2-diol-1-carboxylate. 4-Fluorobenzoate + NADH + H+ + Oxygen <=> 4-Fluorocyclohexadiene-cis,cis-1,2-diol-1-carboxylate + NAD+ (R08110, EC 1.14.12.10). Catalysed by benzoate/toluate 1,2-dioxygenase subunit alpha: benA; benzoate/toluate 1,2-dioxygenase subunit beta: benB; benzoate/toluate 1,2-dioxygenase reductase component: J5O04_00820.
  4-Fluorocyclohexadiene-cis,cis-1,2-diol-1-carboxylate => 4-Fluorocatechol. 4-Fluorocyclohexadiene-cis,cis-1,2-diol-1-carboxylate + NAD+ <=> 4-Fluorocatechol + NADH + CO2 + H+ (R08113, EC 1.3.1.25). Catalysed by dihydroxycyclohexadiene carboxylate dehydrogenase: J5O04_00825.
